A KEGG organism pathway
Organism: Lawsonibacter asaccharolyticus (Prokaryotes > Bacteria > Clostridia > Lawsonibacter)
The steps and any description are KEGG's general ones. This genome's genes are matched to them by orthology.

## Genes
mutS (L9O85_14645): DNA mismatch repair protein MutS [K03555]
L9O85_10935: endonuclease MutS2 [K07456]
mutL (L9O85_14635): DNA mismatch repair endonuclease MutL [K03572]
L9O85_04105: UvrD-helicase domain-containing protein [K03657; EC 5.6.2.4]
xseA (L9O85_06260): exodeoxyribonuclease VII large subunit [K03601; EC 3.1.11.6]
xseB (L9O85_06265): exodeoxyribonuclease VII small subunit [K03602; EC 3.1.11.6]
recJ (L9O85_00640): single-stranded-DNA-specific exonuclease RecJ [K07462; EC 3.1.-.-]
L9O85_01075: single-stranded DNA-binding protein [K03111]
L9O85_06210: DNA polymerase III subunit alpha [K02337; EC 2.7.7.7]
L9O85_06940: PolC-type DNA polymerase III [K03763; EC 2.7.7.7]
dnaN (L9O85_00005): DNA polymerase III subunit beta [K02338; EC 2.7.7.7]
dnaX (L9O85_11605): DNA polymerase III subunit gamma/tau [K02343; EC 2.7.7.7]
holA (L9O85_05640): DNA polymerase III subunit delta [K02340; EC 2.7.7.7]
L9O85_00050: DNA polymerase III subunit delta [K02341; EC 2.7.7.7]
ligA (L9O85_06460): NAD-dependent DNA ligase LigA [K01972; EC 6.5.1.2]
L9O85_07935: DNA adenine methylase [K06223; EC 2.1.1.72]

The pathway described above: Mismatch repair - Lawsonibacter asaccharolyticus
KEGG pathway lasa03430
Class: Genetic Information Processing > Replication and repair

DNA mismatch repair (MMR) is a highly conserved biological pathway that plays a key role in maintaining genomic stability. MMR corrects DNA mismatches generated during DNA replication, thereby preventing mutations from becoming permanent in dividing cells. MMR also suppresses homologous recombination and was recently shown to play a role in DNA damage signaling. Defects in MMR are associated with genome-wide instability, predisposition to certain types of cancer including HNPCC, resistance to certain chemotherapeutic agents, and abnormalities in meiosis and sterility in mammalian systems. The Escherichia coli MMR pathway has been extensively studied and is well characterized. In E. coli, the mismatch-activated MutS-MutL-ATP complex licenses MutH to incise the nearest unmethylated GATC sequence. UvrD and an exonuclease generate a gap. This gap is filled by pol III and DNA ligase. The GATC sites are then methylated by Dam. Several human MMR proteins have been identified based on their homology to E. coli MMR proteins. These include human homologs of MutS and MutL. Although E. coli MutS and MutL proteins are homodimers, human MutS and MutL homologs are heterodimers. The role of hemimethylated dGATC sites as a signal for strand discrimination is not conserved from E. coli to human. Human MMR is presumed to be nick-directed in vivo, and is thought to discriminate daughter and template strands using a strand-specific nick.
